Pathway: Nitrotoluene degradation - Pseudomonas monsensis
KEGG pathway pmoe00633
Organism: Pseudomonas monsensis (Prokaryotes > Bacteria > other Gammaproteobacteria > Pseudomonas)
The steps and any description are KEGG's general ones. This genome's genes are matched to them by orthology.
Class: Metabolism > Xenobiotics biodegradation and metabolism

## Reactions
* Trinitrotoluene => 4-Hydroxylamino-2,6-dinitrotoluene. Trinitrotoluene + 2 NADPH + 2 H+ <=> 4-Hydroxylamino-2,6-dinitrotoluene + 2 NADP+ + H2O (R08014, EC 1.-.-.-). Catalysed by N-ethylmaleimide reductase: HV782_014745, HV782_015325, HV782_017205.
* Trinitrotoluene => 4-Hydroxylamino-2,6-dinitrotoluene. Trinitrotoluene + 2 NADH + 2 H+ <=> 4-Hydroxylamino-2,6-dinitrotoluene + 2 NAD+ + H2O (R08017, EC 1.-.-.-). Catalysed by N-ethylmaleimide reductase: HV782_014745, HV782_015325, HV782_017205.
* Trinitrotoluene => 2-Hydroxylamino-4,6-dinitrotoluene. Trinitrotoluene + 2 NADH + 2 H+ <=> 2-Hydroxylamino-4,6-dinitrotoluene + 2 NAD+ + H2O (R08042, EC 1.-.-.-). Catalysed by N-ethylmaleimide reductase: HV782_014745, HV782_015325, HV782_017205.

## Compounds on the reference map, across all species
4-Cresol; (S)-Methylmalonate semialdehyde; 2,4-Dinitrotoluene; 2,4-Diaminotoluene; Trinitrotoluene; 4-Hydroxylamino-2,6-dinitrotoluene; 2-Hydroxylamino-4,6-dinitrotoluene; 4-Amino-2,6-dinitrotoluene; 2-Amino-4,6-dinitrotoluene; 2,4-Diamino-6-nitrotoluene; 2,6-Diamino-4-nitrotoluene; 2-Amino-4-nitrotoluene; 2,4-Diamino-6-hydroxylaminotoluene; 2,4,6-Triaminotoluene; 2,4,6-Trihydroxytoluene; 2,4-Dihydroxylamino-6-nitrotoluene; 4-Amino-2-hydroxylamino-6-nitrotoluene; 4,4',6,6'-Tetranitro-2,2'-azoxytoluene; 2,4',6,6'-Tetranitro-2',4-azoxytoluene; 2,2',6,6'-Tetranitro-4,4'-azoxytoluene; 2-Amino-5-hydroxyl-4-hydroxylamino-6-nitrotoluene; 4-Acetamido-2-amino-6-nitrotoluene; 4-Methyl-5-nitrocatechol; 2-Hydroxy-5-methylquinone; 2,4,5-Trihydroxytoluene; cis,cis-2,4-Dihydroxy-5-methyl-6-oxo-2,4-hexadienoate; 4-Amino-2-nitrotoluene

## Related pathways
* Valine, leucine and isoleucine degradation
